Organism: Novosphingopyxis iocasae PB63, genome GCF_014334095.1 (Alphaproteobacteria); 4 of 4 orthologous groups of one pathway present.

- SerA, Phosphoglycerate dehydrogenase (COG0111; EC 1.1.1.95): H7X45_RS08480 (WP_187334476.1, 528 aa), H7X45_RS14460 (WP_187337180.1, 313 aa)
  (2R)-3-phosphoglycerate + NAD(+) = 3-phosphooxypyruvate + NADH + H(+)
- SerC, Phosphoserine aminotransferase (COG1932; EC 2.6.1.52): H7X45_RS08475 (WP_187334475.1, 390 aa)
  (1) O-phospho-L-serine + 2-oxoglutarate = 3-phosphooxypyruvate + L-glutamate. (2) 4-(phosphooxy)-L-threonine + 2-oxoglutarate = (R)-3-hydroxy-2-oxo-4-phosphooxybutanoate + L-glutamate
- SerB, Phosphoserine phosphatase (COG0560; EC 3.1.3.3): H7X45_RS05575 (WP_187336528.1, 293 aa)
  (1) O-phospho-L-serine + H2O = L-serine + phosphate. (2) O-phospho-D-serine + H2O = D-serine + phosphate
- GlyA, Glycine/serine hydroxymethyltransferase (COG0112; EC 2.1.2.1): H7X45_RS00790 (WP_187336914.1, 436 aa)
  (6R)-5,10-methylene-5,6,7,8-tetrahydrofolate + glycine + H2O = (6S)-5,6,7,8-tetrahydrofolate + L-serine

Pathway or system: Serine biosynthesis.
